Organism: Candidatus Avelusimicrobium gallicola. Proteins placed by automatic annotation (unreviewed entries).

Member: phosphatidylglycerol--prolipoprotein diacylglyceryl transferase (EC 2.5.1.145). Genes: lgt (B5F75_05790, A0A1Y4DC30)
  L-cysteinyl-[prolipoprotein] + a 1,2-diacyl-sn-glycero-3-phospho-(1'-sn-glycerol) = an S-1,2-diacyl-sn-glyceryl-L-cysteinyl-[prolipoprotein] + sn-glycerol 1-phosphate + H(+) [RHEA:56712]

Pathway: lipoprotein biosynthesis (diacylglyceryl transfer) (protein modification) in Candidatus Avelusimicrobium gallicola.
